# Styrene degradation - Aeromonas rivipollensis
KEGG pathway arv00643
Organism: Aeromonas rivipollensis (Prokaryotes > Bacteria > other Gammaproteobacteria > Aeromonas)
Genes are placed on KEGG's reference pathway by orthology. The organism may not use every step.
Class: Metabolism > Xenobiotics biodegradation and metabolism

Reactions:
- Homogentisate => 4-Maleylacetoacetate. Homogentisate + Oxygen <=> 4-Maleylacetoacetate (R02519, EC 1.13.11.5). Catalysed by homogentisate 1,2-dioxygenase: C7N77_12345.
- 4-Fumarylacetoacetate => Fumarate + Acetoacetate. Acetoacetate + Fumarate <=> 4-Fumarylacetoacetate + H2O (R01364, EC 3.7.1.2). Catalysed by fumarylacetoacetate (FAA) hydrolase: C7N77_12350.
